Organism: Hydrogenispora ethanolica. Proteins placed by automatic annotation (unreviewed entries).

Sub-pathway: 5-aminolevulinate from L-glutamyl-tRNA(Glu)
Step 1 of 2: glutamyl-tRNA reductase (EC 1.2.1.70); precorrin-2 dehydrogenase (EC 1.3.1.76). Genes: hemA (EDC14_10042, A0A4R1S482)
  (S)-4-amino-5-oxopentanoate + tRNA(Glu) + NADP(+) = L-glutamyl-tRNA(Glu) + NADPH + H(+) [RHEA:12344]
  precorrin-2 + NAD(+) = sirohydrochlorin + NADH + 2 H(+) [RHEA:15613]
Step 2 of 2: glutamate-1-semialdehyde 2,1-aminomutase (EC 5.4.3.8). Genes: hemL (EDC14_100417, A0A4R1S4A5)
  (S)-4-amino-5-oxopentanoate = 5-aminolevulinate [RHEA:14265]

Sub-pathway: coproporphyrinogen-III from 5-aminolevulinate
Step 1 of 4: porphobilinogen synthase (EC 4.2.1.24). Genes: EDC14_100416 (A0A4R1S6L1)
  2 5-aminolevulinate = porphobilinogen + 2 H2O + H(+) [RHEA:24064]

Pathway: protoporphyrin-IX biosynthesis (porphyrin-containing compound metabolism) in Hydrogenispora ethanolica.
